Organism: Oryza alta
Source: MapMan bin assignment (PLAZA 5.0)

Genes assigned to this bin (3):
- GWHGAZTO037521
- GWHGAZTO072529
- GWHGAZTO086377

MapMan bin: RNA processing > mRNA silencing > miRNA pathway > AGO1-regulatory protein (SQN)
Identifier: 16.9.2.8
Parent bin: RNA processing > mRNA silencing > miRNA pathway
